Glut1 deficiency syndrome pathway
Sus scrofa, Rat Genome Database Pathway Ontology annotations

A hereditary, usually autosomal dominant condition, resulting from alterations in glucose transport, affecting the nervous system and exhibiting a wide phenotypic variability.

Identifier: PW:0002467
Parent terms: is a inborn error of carbohydrate metabolism pathway
Evidence codes: ISO sequence orthology

Genes annotated directly: ISO from SMPDB (9):
B4GALT1 CANT1 CMPK1 G6PC1 GALT LALBA NME2 SLC2A1 UGP2
